Chlorophyll biosynthesis in Novosphingobium marinum

Class: Porphyrin-containing compound metabolism. Proteins placed by automatic annotation (unreviewed entries).

Member: magnesium-protoporphyrin IX monomethyl ester (oxidative) cyclase (EC 1.14.13.81). Genes: acsF (FHS75_002712, A0A7Y9Y0C0)
  Mg-protoporphyrin IX 13-monomethyl ester + 3 NADPH + 3 O2 + 2 H(+) = 3,8-divinyl protochlorophyllide a + 3 NADP(+) + 5 H2O [RHEA:33235]
